One subsystem of AGORA2 Salmonella bongori serovar 44 z39 , a genome-scale metabolic model of Salmonella bongori serovar 44 z39 , version 2.01: 340 reactions (part 2 of 2).

reaction | equation | compartment | EC | gene rule | PMID
Glycyl-L-glutamate transport via ABC system, periplasmatic | ATP [cytosol] + Glycyl-L-glutamate [periplasm] + H2O [cytosol] => ADP [cytosol] + Glycyl-L-glutamate [cytosol] + H+ [cytosol] + phosphate [cytosol] | several | - | - | -
Glycylleucine diffusion extracellular to periplasm | Glycylleucine [extracellular space] <=> Glycylleucine [periplasm] | several | - | - | -
Transport of Glycylleucine by the Apical Pept1 Amino Acid Transporters, periplasmatic | Glycylleucine [periplasm] + H+ [periplasm] => Glycylleucine [cytosol] + H+ [cytosol] | several | - | - | -
Glycyl-L-methionine diffusion extracellular to periplasm | Glycyl-L-methionine [extracellular space] <=> Glycyl-L-methionine [periplasm] | several | - | - | -
Glycyl-L-methionine transport via ABC system, periplasmatic | ATP [cytosol] + Glycyl-L-methionine [periplasm] + H2O [cytosol] => ADP [cytosol] + Glycyl-L-methionine [cytosol] + H+ [cytosol] + phosphate [cytosol] | several | - | - | -
Glycylphenylalanine diffusion extracellular to periplasm | Glycylphenylalanine [extracellular space] <=> Glycylphenylalanine [periplasm] | several | - | - | -
Glycyl-L-phenylalanine transport via ABC system, periplasmatic | ATP [cytosol] + Glycylphenylalanine [periplasm] + H2O [cytosol] => ADP [cytosol] + Glycylphenylalanine [cytosol] + H+ [cytosol] + phosphate [cytosol] | several | - | - | -
Glycylproline diffusion extracellular to periplasm | Glycylproline [extracellular space] <=> Glycylproline [periplasm] | several | - | - | -
Glycyl-L-proline transport via ABC system, periplasmatic | ATP [cytosol] + Glycylproline [periplasm] + H2O [cytosol] => ADP [cytosol] + Glycylproline [cytosol] + H+ [cytosol] + phosphate [cytosol] | several | - | - | -
Glycyl-L-tyrosine diffusion extracellular to periplasm | Glycyl-L-tyrosine [extracellular space] <=> Glycyl-L-tyrosine [periplasm] | several | - | - | -
Glycyl-L-tyrosine transport via ABC system, periplasmatic | ATP [cytosol] + Glycyl-L-tyrosine [periplasm] + H2O [cytosol] => ADP [cytosol] + Glycyl-L-tyrosine [cytosol] + H+ [cytosol] + phosphate [cytosol] | several | - | - | -
Glycine diffusion extracellular to periplasm | Glycine [extracellular space] <=> Glycine [periplasm] | several | - | - | -
Glycine Reversible Transport via Proton Symport, periplasmatic | Glycine [periplasm] + H+ [periplasm] <=> Glycine [cytosol] + H+ [cytosol] | several | - | - | -
Guanosine diffusion extracellular to periplasm | Guanosine [extracellular space] <=> Guanosine [periplasm] | several | - | - | -
Guanosine Transport in via Proton Symport Reversible, periplasmatic | Guanosine [periplasm] + H+ [periplasm] <=> Guanosine [cytosol] + H+ [cytosol] | several | - | - | -
Water diffusion extracellular to periplasm | H2O [extracellular space] <=> H2O [periplasm] | several | - | - | -
H2O Transport via Diffusion, periplasmatic | H2O [periplasm] <=> H2O [cytosol] | several | - | - | -
Hexadecanoate (n-C16:0) diffusion extracellular to periplasm | Hexadecanoate (n-C16:0) [extracellular space] <=> Hexadecanoate (n-C16:0) [periplasm] | several | - | - | -
Hexadecanoate transport via proton symport, periplasmatic | H+ [periplasm] + Hexadecanoate (n-C16:0) [periplasm] => H+ [cytosol] + Hexadecanoate (n-C16:0) [cytosol] | several | - | - | -
Mercury (Hg+2) ABC transporter, periplasmatic | ATP [cytosol] + H2O [cytosol] + Hg2+ [cytosol] => ADP [cytosol] + H+ [cytosol] + Hg2+ [periplasm] + phosphate [cytosol] | several | - | - | -
Hg2+ diffusion extracellular to periplasm | Hg2+ [extracellular space] <=> Hg2+ [periplasm] | several | - | - | -
L-histidine diffusion extracellular to periplasm | L-histidine [extracellular space] <=> L-histidine [periplasm] | several | - | - | -
L-histidine transport via ABC system, periplasmatic | ATP [cytosol] + H2O [cytosol] + L-histidine [periplasm] => ADP [cytosol] + H+ [cytosol] + L-histidine [cytosol] + phosphate [cytosol] | several | 3.6.3.21 | - | -
Hypoxanthine diffusion extracellular to periplasm | Hypoxanthine [extracellular space] <=> Hypoxanthine [periplasm] | several | - | - | -
Hypoxanthine transport irreversible, periplasmatic | Hypoxanthine [periplasm] => Hypoxanthine [cytosol] | several | - | - | -
proton diffusion extracellular to periplasm | H+ [extracellular space] <=> H+ [periplasm] | several | - | - | -
L-Idonate diffusion extracellular to periplasm | L-Idonate [extracellular space] <=> L-Idonate [periplasm] | several | - | - | -
L-idonate transport via proton symport, reversible, periplasmatic | H+ [periplasm] + L-Idonate [periplasm] <=> H+ [cytosol] + L-Idonate [cytosol] | several | 3.6.3 | - | -
L-isoleucine diffusion extracellular to periplasm | L-isoleucine [extracellular space] <=> L-isoleucine [periplasm] | several | - | - | -
L-isoleucine transport via ABC system, periplasmatic | ATP [cytosol] + H2O [cytosol] + L-isoleucine [periplasm] => ADP [cytosol] + H+ [cytosol] + L-isoleucine [cytosol] + phosphate [cytosol] | several | - | - | -
L-isoleucine reversible transport via proton symport, periplasmatic | H+ [periplasm] + L-isoleucine [periplasm] <=> H+ [cytosol] + L-isoleucine [cytosol] | several | - | - | -
Inosine diffusion extracellular to periplasm | Inosine [extracellular space] <=> Inosine [periplasm] | several | - | - | -
Inosine Transport in via Proton Symport, Reversible, periplasmatic | H+ [periplasm] + Inosine [periplasm] <=> H+ [cytosol] + Inosine [cytosol] | several | - | - | -
potassium diffusion extracellular to periplasm | potassium [extracellular space] <=> potassium [periplasm] | several | - | - | -
potassium transport via uniport reversible (facilitated diffusion), periplasmatic | potassium [periplasm] <=> potassium [cytosol] | several | - | - | -
potassium proton antiporter irreversible, periplasmatic | H+ [periplasm] + potassium [cytosol] => H+ [cytosol] + potassium [periplasm] | several | - | - | -
D-lactate diffusion extracellular to periplasm | D-lactate [extracellular space] <=> D-lactate [periplasm] | several | - | - | -
D-Lactate Transport via Proton Symport, periplasmatic | H+ [periplasm] + D-lactate [periplasm] <=> H+ [cytosol] + D-lactate [cytosol] | several | - | - | -
L-lactate diffusion extracellular to periplasm | L-lactate [extracellular space] <=> L-lactate [periplasm] | several | - | - | -
L-Lactate Reversible Transport via Proton Symport, periplasmatic | H+ [periplasm] + L-lactate [periplasm] <=> H+ [cytosol] + L-lactate [cytosol] | several | - | - | -
L-leucine diffusion extracellular to periplasm | L-leucine [extracellular space] <=> L-leucine [periplasm] | several | - | - | -
L-leucine transport via ABC system, periplasmatic | ATP [cytosol] + H2O [cytosol] + L-leucine [periplasm] => ADP [cytosol] + H+ [cytosol] + L-leucine [cytosol] + phosphate [cytosol] | several | - | - | -
L-leucine reversible transport via proton symport, periplasmatic | H+ [periplasm] + L-leucine [periplasm] <=> H+ [cytosol] + L-leucine [cytosol] | several | - | - | -
L-lysine diffusion extracellular to periplasm | L-lysine [extracellular space] <=> L-lysine [periplasm] | several | - | - | -
L-lysine transport via ABC system, periplasmatic | ATP [cytosol] + H2O [cytosol] + L-lysine [periplasm] => ADP [cytosol] + H+ [cytosol] + L-lysine [cytosol] + phosphate [cytosol] | several | 3.6.3.21 | - | -
Maltohexaose diffusion extracellular to periplasm | Maltohexaose [extracellular space] <=> Maltohexaose [periplasm] | several | - | - | -
maltohexaose transport via ABC system, periplasmatic | ATP [cytosol] + H2O [cytosol] + Maltohexaose [periplasm] => ADP [cytosol] + H+ [cytosol] + Maltohexaose [cytosol] + phosphate [cytosol] | several | - | - | -
maltotriose diffusion extracellular to periplasm | maltotriose [extracellular space] <=> maltotriose [periplasm] | several | - | - | -
Maltotriose transport via ABC system, periplasmatic | ATP [cytosol] + H2O [cytosol] + maltotriose [periplasm] => ADP [cytosol] + H+ [cytosol] + maltotriose [cytosol] + phosphate [cytosol] | several | 3.6.3 | - | -
Maltose diffusion extracellular to periplasm | Maltose [extracellular space] <=> Maltose [periplasm] | several | - | - | -
maltose transport via ABC system, periplasmatic | ATP [cytosol] + H2O [cytosol] + Maltose [periplasm] => ADP [cytosol] + H+ [cytosol] + Maltose [cytosol] + phosphate [cytosol] | several | 3.6.3.19 | - | -
maltose transport via PEP:Pyr PTS, periplasmatic | Maltose [periplasm] + Phosphoenolpyruvate [cytosol] => Maltose 6-phosphate [cytosol] + Pyruvate [cytosol] | several | - | - | -
(S)-malate(2-) diffusion extracellular to periplasm | L-malate [extracellular space] <=> L-malate [periplasm] | several | - | - | -
na1[c]/malate symporter, periplasmatic | L-malate [periplasm] + Sodium [periplasm] <=> L-malate [cytosol] + Sodium [cytosol] | several | - | - | -
L-malate reversible transport via proton symport, periplasmatic | H+ [periplasm] + L-malate [periplasm] <=> H+ [cytosol] + L-malate [cytosol] | several | - | - | -
Malate transport via proton symport (2 H), periplasmatic | 2 H+ [periplasm] + L-malate [periplasm] => 2 H+ [cytosol] + L-malate [cytosol] | several | - | - | -
D-Mannose 6-phosphate diffusion extracellular to periplasm | D-Mannose 6-phosphate [extracellular space] <=> D-Mannose 6-phosphate [periplasm] | several | - | - | -
Mannose-6-phosphate transport via phosphate antiport, periplasmatic | D-Mannose 6-phosphate [periplasm] + 2 phosphate [cytosol] => D-Mannose 6-phosphate [cytosol] + 2 phosphate [periplasm] | several | - | - | -
mannotriose (beta-1,4) diffusion extracellular to periplasm | mannotriose (beta-1,4) [extracellular space] <=> mannotriose (beta-1,4) [periplasm] | several | - | - | -
mannotriose transport via ABC transporter, periplasmatic | ATP [cytosol] + H2O [cytosol] + mannotriose (beta-1,4) [periplasm] => ADP [cytosol] + H+ [cytosol] + mannotriose (beta-1,4) [cytosol] + phosphate [cytosol] | several | - | - | -
D-Mannose diffusion extracellular to periplasm | D-Mannose [extracellular space] <=> D-Mannose [periplasm] | several | - | - | -
D-mannose transport via PEP:Pyr PTS, periplasmatic | D-Mannose [periplasm] + Phosphoenolpyruvate [cytosol] => D-Mannose 6-phosphate [cytosol] + Pyruvate [cytosol] | several | - | - | -
Melibiose diffusion extracellular to periplasm | Melibiose [extracellular space] <=> Melibiose [periplasm] | several | - | - | -
Melibiose transport in via symport, reversible, periplasmatic | H+ [periplasm] + Melibiose [periplasm] <=> H+ [cytosol] + Melibiose [cytosol] | several | - | - | -
L-methionyl-L-alanine diffusion extracellular to periplasm | L-methionyl-L-alanine [extracellular space] <=> L-methionyl-L-alanine [periplasm] | several | - | - | -
L-methionyl-L-alanine transport via ABC system, periplasmatic | ATP [cytosol] + H2O [cytosol] + L-methionyl-L-alanine [periplasm] => ADP [cytosol] + H+ [cytosol] + L-methionyl-L-alanine [cytosol] + phosphate [cytosol] | several | - | - | -
L-methionine-R-sulfoxide diffusion extracellular to periplasm | L-methionine-R-sulfoxide [extracellular space] <=> L-methionine-R-sulfoxide [periplasm] | several | - | - | -
L-methionine R-oxide transport via ABC system, periplasmatic | ATP [cytosol] + H2O [cytosol] + L-methionine-R-sulfoxide [periplasm] => ADP [cytosol] + H+ [cytosol] + L-methionine-R-sulfoxide [cytosol] + phosphate [cytosol] | several | - | - | -
L-Methionine Sulfoxide diffusion extracellular to periplasm | L-Methionine Sulfoxide [extracellular space] <=> L-Methionine Sulfoxide [periplasm] | several | - | - | -
L-methionine S-oxide transport via ABC system, periplasmatic | ATP [cytosol] + H2O [cytosol] + L-Methionine Sulfoxide [periplasm] => ADP [cytosol] + H+ [cytosol] + L-Methionine Sulfoxide [cytosol] + phosphate [cytosol] | several | - | - | -
D-Methionine diffusion extracellular to periplasm | D-Methionine [extracellular space] <=> D-Methionine [periplasm] | several | - | - | -
D-methionine transport via ABC system, periplasmatic | ATP [cytosol] + H2O [cytosol] + D-Methionine [periplasm] => ADP [cytosol] + H+ [cytosol] + D-Methionine [cytosol] + phosphate [cytosol] | several | - | - | -
L-methionine diffusion extracellular to periplasm | L-methionine [extracellular space] <=> L-methionine [periplasm] | several | - | - | -
L-methionine transport via ABC system, periplasmatic | ATP [cytosol] + H2O [cytosol] + L-methionine [periplasm] => ADP [cytosol] + H+ [cytosol] + L-methionine [cytosol] + phosphate [cytosol] | several | - | - | -
magnesium diffusion extracellular to periplasm | magnesium [extracellular space] <=> magnesium [periplasm] | several | - | - | -
magnesium transport via ABC system, periplasmatic | ATP [cytosol] + H2O [cytosol] + magnesium [periplasm] => ADP [cytosol] + H+ [cytosol] + magnesium [cytosol] + phosphate [cytosol] | several | - | - | -
magnesium transport in/out via permease (no H+), periplasmatic | magnesium [cytosol] <=> magnesium [periplasm] | several | - | - | -
Mn2+ diffusion extracellular to periplasm | Mn2+ [extracellular space] <=> Mn2+ [periplasm] | several | - | - | -
manganese transport via ABC system, periplasmatic | ATP [cytosol] + H2O [cytosol] + Mn2+ [periplasm] => ADP [cytosol] + H+ [cytosol] + Mn2+ [cytosol] + phosphate [cytosol] | several | - | - | -
manganese transport in via proton symport, periplasmatic | H+ [periplasm] + Mn2+ [periplasm] => H+ [cytosol] + Mn2+ [cytosol] | several | - | - | -
D-Mannitol diffusion extracellular to periplasm | D-Mannitol [extracellular space] <=> D-Mannitol [periplasm] | several | - | - | -
mannitol transport via PEP:Pyr PTS, periplasmatic | D-Mannitol [periplasm] + Phosphoenolpyruvate [cytosol] => D-Mannitol 1-phosphate [cytosol] + Pyruvate [cytosol] | several | - | - | -
Sodium diffusion extracellular to periplasm | Sodium [extracellular space] <=> Sodium [periplasm] | several | - | - | -
sodium transport out via proton antiport, periplasmatic | H+ [periplasm] + Sodium [cytosol] => H+ [cytosol] + Sodium [periplasm] | several | - | - | -
Transport of Ammonium ion, periplasmatic | Ammonium [periplasm] <=> Ammonium [cytosol] | several | - | - | -
Ammonium diffusion extracellular to periplasm | Ammonium [extracellular space] <=> Ammonium [periplasm] | several | - | - | -
nickel diffusion extracellular to periplasm | nickel [extracellular space] <=> nickel [periplasm] | several | - | - | -
nickel transport via ABC system, periplasmatic | ATP [cytosol] + H2O [cytosol] + nickel [periplasm] => ADP [cytosol] + H+ [cytosol] + nickel [cytosol] + phosphate [cytosol] | several | - | - | -
NMN diffusion extracellular to periplasm | NMN [extracellular space] <=> NMN [periplasm] | several | - | - | -
NMN permease, periplasmatic | NMN [periplasm] => NMN [cytosol] | several | - | - | -
O2 transport in via diffusion, periplasmatic | O2 [periplasm] => O2 [cytosol] | several | - | - | -
O2 diffusion extracellular to periplasm | O2 [extracellular space] <=> O2 [periplasm] | several | - | - | -
octadecanoate (n-C18:0) diffusion extracellular to periplasm | octadecanoate (n-C18:0) [extracellular space] <=> octadecanoate (n-C18:0) [periplasm] | several | - | - | -
Octadecanoate transport via proton symport, periplasmatic | H+ [periplasm] + octadecanoate (n-C18:0) [periplasm] => H+ [cytosol] + octadecanoate (n-C18:0) [cytosol] | several | - | - | -
Lead diffusion extracellular to periplasm | Lead [extracellular space] <=> Lead [periplasm] | several | - | - | -
Lead (Pb+2) ABC transporter, periplasmatic | ATP [cytosol] + H2O [cytosol] + Lead [cytosol] => ADP [cytosol] + H+ [cytosol] + Lead [periplasm] + phosphate [cytosol] | several | - | - | -
Protoheme diffusion extracellular to periplasm | Protoheme [extracellular space] <=> Protoheme [periplasm] | several | - | - | -
Heme transport via ABC system, periplasmatic | ATP [cytosol] + H2O [cytosol] + Protoheme [periplasm] => ADP [cytosol] + H+ [cytosol] + Protoheme [cytosol] + phosphate [cytosol] | several | - | - | -
L-phenylalanine diffusion extracellular to periplasm | L-phenylalanine [extracellular space] <=> L-phenylalanine [periplasm] | several | - | - | -
L-phenylalanine reversible transport via proton symport, periplasmatic | H+ [periplasm] + L-phenylalanine [periplasm] <=> H+ [cytosol] + L-phenylalanine [cytosol] | several | - | - | -
phosphate transport via ABC system, periplasmatic | ATP [cytosol] + H2O [cytosol] + phosphate [periplasm] => ADP [cytosol] + H+ [cytosol] + 2 phosphate [cytosol] | several | - | - | -
PIt6b irreversible, periplasmatic | H+ [periplasm] + phosphate [periplasm] => H+ [cytosol] + phosphate [cytosol] | several | - | - | -
PIt7ir, periplasmatic | 3 Sodium [periplasm] + phosphate [periplasm] => 3 Sodium [cytosol] + phosphate [cytosol] | several | - | - | -
hydrogenphosphate diffusion extracellular to periplasm | phosphate [extracellular space] <=> phosphate [periplasm] | several | - | - | -
(R)-Pantothenate diffusion extracellular to periplasm | (R)-Pantothenate [extracellular space] <=> (R)-Pantothenate [periplasm] | several | - | - | -
Pantothenate sodium symporter, periplasmatic | Sodium [periplasm] + (R)-Pantothenate [periplasm] => Sodium [cytosol] + (R)-Pantothenate [cytosol] | several | - | - | -
Diphosphate export via proton symport, periplasmatic | H+ [cytosol] + Diphosphate [cytosol] => H+ [periplasm] + Diphosphate [periplasm] | several | - | - | -
Diphosphate diffusion extracellular to periplasm | Diphosphate [extracellular space] <=> Diphosphate [periplasm] | several | - | - | -
Phenylpropanoate diffusion extracellular to periplasm | Phenylpropanoate [extracellular space] <=> Phenylpropanoate [periplasm] | several | - | - | -
3-phenylpropionate transport via proton symport, reversible, periplasmatic | H+ [periplasm] + Phenylpropanoate [periplasm] <=> H+ [cytosol] + Phenylpropanoate [cytosol] | several | - | - | -
L-proline diffusion extracellular to periplasm | L-proline [extracellular space] <=> L-proline [periplasm] | several | - | - | -
Transport of Proline via Pat4, periplasmatic | L-proline [periplasm] <=> L-proline [cytosol] | several | - | - | -
L-proline transport via ABC system, periplasmatic | ATP [cytosol] + H2O [cytosol] + L-proline [periplasm] => ADP [cytosol] + H+ [cytosol] + phosphate [cytosol] + L-proline [cytosol] | several | - | - | -
L proline transport in via proton symport, periplasmatic | H+ [periplasm] + L-proline [periplasm] => H+ [cytosol] + L-proline [cytosol] | several | - | - | -
Na+/Proline-L Symporter, periplasmatic | Sodium [periplasm] + L-proline [periplasm] => Sodium [cytosol] + L-proline [cytosol] | several | - | - | -
Putrescine diffusion extracellular to periplasm | Putrescine [extracellular space] <=> Putrescine [periplasm] | several | - | - | -
Putrescine-ABC transport, periplasmatic | ATP [cytosol] + H2O [cytosol] + Putrescine [periplasm] => ADP [cytosol] + H+ [cytosol] + phosphate [cytosol] + Putrescine [cytosol] | several | 3.6.3.31 | - | -
putrescine transport in via proton symport, periplasmatic | H+ [periplasm] + Putrescine [periplasm] => H+ [cytosol] + Putrescine [cytosol] | several | - | - | -
D-ribose diffusion extracellular to periplasm | D-ribose [extracellular space] <=> D-ribose [periplasm] | several | - | - | -
D-ribose transport via ABC system, periplasmatic | ATP [cytosol] + H2O [cytosol] + D-ribose [periplasm] => ADP [cytosol] + H+ [cytosol] + phosphate [cytosol] + D-ribose [cytosol] | several | 3.6.3.17 | - | -
D-ribose transport out via ABC system, periplasmatic | ATP [cytosol] + H2O [cytosol] + D-ribose [cytosol] => ADP [cytosol] + H+ [cytosol] + phosphate [cytosol] + D-ribose [periplasm] | several | - | - | -
L-Rhamnose diffusion extracellular to periplasm | L-Rhamnose [extracellular space] <=> L-Rhamnose [periplasm] | several | - | - | -
L-rhamnose transport via proton symport, periplasmatic | H+ [periplasm] + L-Rhamnose [periplasm] <=> H+ [cytosol] + L-Rhamnose [cytosol] | several | - | - | -
Salicin diffusion extracellular to periplasm | Salicin [extracellular space] <=> Salicin [periplasm] | several | - | - | -
salicin transport via PEP:Pyr PTS, periplasmatic | Phosphoenolpyruvate [cytosol] + Salicin [periplasm] => Pyruvate [cytosol] + Salicin 6-phosphate [cytosol] | several | - | - | -
D-glucitol diffusion extracellular to periplasm | D-glucitol [extracellular space] <=> D-glucitol [periplasm] | several | - | - | -
D sorbitol transport via PEPPyr PTS, periplasmatic | Phosphoenolpyruvate [cytosol] + D-glucitol [periplasm] => Pyruvate [cytosol] + D-Sorbitol 6-phosphate [cytosol] | several | - | - | -
D sorbitol transport in via proton symport, periplasmatic | H+ [periplasm] + D-glucitol [periplasm] <=> H+ [cytosol] + D-glucitol [cytosol] | several | - | - | -
D-serine diffusion extracellular to periplasm | D-serine [extracellular space] <=> D-serine [periplasm] | several | - | - | -
d_Serine transport via proton symport, periplasmatic | H+ [periplasm] + D-serine [periplasm] <=> H+ [cytosol] + D-serine [cytosol] | several | - | - | -
L-serine diffusion extracellular to periplasm | L-serine [extracellular space] <=> L-serine [periplasm] | several | - | - | -
L-serine reversible transport via proton symport, periplasmatic | H+ [periplasm] + L-serine [periplasm] <=> H+ [cytosol] + L-serine [cytosol] | several | - | - | -
Siroheme diffusion extracellular to periplasm | Siroheme [extracellular space] <=> Siroheme [periplasm] | several | - | - | -
Siroheme transport via ABC system, periplasmatic | ATP [cytosol] + H2O [cytosol] + Siroheme [periplasm] => ADP [cytosol] + H+ [cytosol] + phosphate [cytosol] + Siroheme [cytosol] | several | - | - | -
sulfate diffusion extracellular to periplasm | sulfate [extracellular space] <=> sulfate [periplasm] | several | - | - | -
sulfate transport in via proton symport, periplasmatic | H+ [periplasm] + sulfate [periplasm] <=> H+ [cytosol] + sulfate [cytosol] | several | - | - | -
sulfate transport via ABC system, periplasmatic | ATP [cytosol] + H2O [cytosol] + sulfate [periplasm] => ADP [cytosol] + H+ [cytosol] + phosphate [cytosol] + sulfate [cytosol] | several | 3.6.3.25 | - | -
Spermidine diffusion extracellular to periplasm | Spermidine [extracellular space] <=> Spermidine [periplasm] | several | - | - | -
spermidine transport via ABC system, periplasmatic | ATP [cytosol] + H2O [cytosol] + Spermidine [periplasm] => ADP [cytosol] + H+ [cytosol] + phosphate [cytosol] + Spermidine [cytosol] | several | 3.6.3.31 | - | -
Sucrose diffusion extracellular to periplasm | Sucrose [extracellular space] <=> Sucrose [periplasm] | several | - | - | -
sucrose transport via PEP:Pyr PTS, periplasmatic | Phosphoenolpyruvate [cytosol] + Sucrose [periplasm] => Pyruvate [cytosol] + Sucrose 6-phosphate [cytosol] | several | - | - | -
Thiamin diffusion extracellular to periplasm | Thiamin [extracellular space] <=> Thiamin [periplasm] | several | - | - | -
thiamine transport via ABC system, periplasmatic | ATP [cytosol] + H2O [cytosol] + Thiamin [periplasm] => ADP [cytosol] + H+ [cytosol] + phosphate [cytosol] + Thiamin [cytosol] | several | - | - | -
L-threonine diffusion extracellular to periplasm | L-threonine [extracellular space] <=> L-threonine [periplasm] | several | - | - | -
L-threonine reversible transport via proton symport, periplasmatic | H+ [periplasm] + L-threonine [periplasm] <=> H+ [cytosol] + L-threonine [cytosol] | several | - | - | -
Thymidine diffusion extracellular to periplasm | Thymidine [extracellular space] <=> Thymidine [periplasm] | several | - | - | -
Thymidine Transport in via Proton Symport Reversible, periplasmatic | H+ [periplasm] + Thymidine [periplasm] <=> H+ [cytosol] + Thymidine [cytosol] | several | - | - | -
Trimethylamine N-oxide diffusion extracellular to periplasm | Trimethylamine N-oxide [extracellular space] <=> Trimethylamine N-oxide [periplasm] | several | - | - | -
trimethylamine diffusion extracellular to periplasm | trimethylamine [extracellular space] <=> trimethylamine [periplasm] | several | - | - | -
Trehalose diffusion extracellular to periplasm | Trehalose [extracellular space] <=> Trehalose [periplasm] | several | - | - | -
trehalose transport via PEP:Pyr PTS, periplasmatic | Phosphoenolpyruvate [cytosol] + Trehalose [periplasm] => Pyruvate [cytosol] + alpha,alpha-Trehalose 6-phosphate [cytosol] | several | 2.7.1.69 | - | -
L-tryptophan diffusion extracellular to periplasm | L-tryptophan [extracellular space] <=> L-tryptophan [periplasm] | several | - | - | -
L-tryptophan reversible transport via proton symport, periplasmatic | H+ [periplasm] + L-tryptophan [periplasm] <=> H+ [cytosol] + L-tryptophan [cytosol] | several | - | - | -
thiosulfate(2-) diffusion extracellular to periplasm | thiosulfate(2-) [extracellular space] <=> thiosulfate(2-) [periplasm] | several | - | - | -
thiosulfate transport via ABC system, periplasmatic | ATP [cytosol] + H2O [cytosol] + thiosulfate(2-) [periplasm] => ADP [cytosol] + H+ [cytosol] + phosphate [cytosol] + thiosulfate(2-) [cytosol] | several | 3.6.3.25 | - | -
tetradecanoate (n-C14:0) diffusion extracellular to periplasm | tetradecanoate (n-C14:0) [extracellular space] <=> tetradecanoate (n-C14:0) [periplasm] | several | - | - | -
Tetradecanoate transport via proton symport, periplasmatic | H+ [periplasm] + tetradecanoate (n-C14:0) [periplasm] => H+ [cytosol] + tetradecanoate (n-C14:0) [cytosol] | several | - | - | -
L-tyrosine diffusion extracellular to periplasm | L-tyrosine [extracellular space] <=> L-tyrosine [periplasm] | several | - | - | -
L-tyrosine reversible transport via proton symport, periplasmatic | H+ [periplasm] + L-tyrosine [periplasm] <=> H+ [cytosol] + L-tyrosine [cytosol] | several | - | - | -
uracil diffusion extracellular to periplasm | uracil [extracellular space] <=> uracil [periplasm] | several | - | - | -
uracil transport in via proton symport, periplasmatic | H+ [periplasm] + uracil [periplasm] => H+ [cytosol] + uracil [cytosol] | several | - | - | -
Uridine diffusion extracellular to periplasm | Uridine [extracellular space] <=> Uridine [periplasm] | several | - | - | -
Uridine Transport in via Proton Symport Reversible, periplasmatic | H+ [periplasm] + Uridine [periplasm] <=> H+ [cytosol] + Uridine [cytosol] | several | - | - | -
L-valine diffusion extracellular to periplasm | L-valine [extracellular space] <=> L-valine [periplasm] | several | - | - | -
L-valine transport via ABC system, periplasmatic | ATP [cytosol] + H2O [cytosol] + L-valine [periplasm] => ADP [cytosol] + H+ [cytosol] + phosphate [cytosol] + L-valine [cytosol] | several | - | - | -
L-valine reversible transport via proton symport, periplasmatic | H+ [periplasm] + L-valine [periplasm] <=> H+ [cytosol] + L-valine [cytosol] | several | - | - | -
Xanthine diffusion extracellular to periplasm | Xanthine [extracellular space] <=> Xanthine [periplasm] | several | - | - | -
xanthine transport in via proton symport, periplasmatic | H+ [periplasm] + Xanthine [periplasm] => H+ [cytosol] + Xanthine [cytosol] | several | - | - | -
aldehydo-D-xylose diffusion extracellular to periplasm | aldehydo-D-xylose [extracellular space] <=> aldehydo-D-xylose [periplasm] | several | - | - | -
D-Xylose Reversible Transport, periplasmatic | aldehydo-D-xylose [periplasm] <=> aldehydo-D-xylose [cytosol] | several | - | - | -
Zinc diffusion extracellular to periplasm | Zinc [extracellular space] <=> Zinc [periplasm] | several | - | - | -
zinc transport via ABC system, periplasmatic | ATP [cytosol] + H2O [cytosol] + Zinc [periplasm] => ADP [cytosol] + H+ [cytosol] + phosphate [cytosol] + Zinc [cytosol] | several | 3.6.3.5 | - | -

Subsystem: Transport, periplasmatic